1,6-anhydro-N-acetylmuramate degradation in Caballeronia terrestris

Class: Amino-sugar metabolism. Proteins placed by automatic annotation (unreviewed entries).

Member: anhydro-N-acetylmuramic acid kinase (EC 2.7.1.170). Genes: anmK (AWB67_01836, A0A158HJR2)
  1,6-anhydro-N-acetyl-beta-muramate + ATP + H2O = N-acetyl-D-muramate 6-phosphate + ADP + H(+) [RHEA:24952]
